A KEGG organism pathway
Organism: Fundidesulfovibrio sp. YSD1
Derived from the reference map by orthology, which does not show that the pathway is active here.
Only part of this genome's gene assignments is listed here.

## Reactions
  Cobalt-sirohydrochlorin => Cobalt-factor III. Cobalt-sirohydrochlorin + S-Adenosyl-L-methionine <=> Cobalt-factor III + S-Adenosyl-L-homocysteine (R05808, EC 2.1.1.151). Catalysed by precorrin-2/cobalt-factor-2 C20-methyltransferase: cobI (YSD1_19970).
  Cobalt-precorrin 5B => Cobalt-precorrin 6. Cobalt-precorrin 5B + S-Adenosyl-L-methionine <=> Cobalt-precorrin 6 + S-Adenosyl-L-homocysteine (R07773, EC 2.1.1.195). Catalysed by cobalt-precorrin-5B (C1)-methyltransferase: cbiD (YSD1_18470).
  Precorrin 2 => Precorrin 3A. S-Adenosyl-L-methionine + Precorrin 2 <=> S-Adenosyl-L-homocysteine + Precorrin 3A + H+ (R03948, EC 2.1.1.130). Catalysed by precorrin-2/cobalt-factor-2 C20-methyltransferase: cobI.
  L-Glutamyl-tRNA(Glu) => (S)-4-Amino-5-oxopentanoate. L-Glutamyl-tRNA(Glu) + NADPH + H+ <=> (S)-4-Amino-5-oxopentanoate + tRNA(Glu) + NADP+ (R04109, EC 1.2.1.70). Catalysed by glutamyl-tRNA reductase: hemA (YSD1_04910).
  12,18-Didecarboxysiroheme <=> Fe-coproporphyrin III (R12001). Catalysed by Fe-coproporphyrin III synthase: ahbC (YSD1_20070).

This pathway is Porphyrin metabolism - Fundidesulfovibrio sp. YSD1.
KEGG pathway fun00860
Class: Metabolism > Metabolism of cofactors and vitamins
